One subsystem of EMBL GEMs Desulfotalea psychrophila LSv54, a genome-scale metabolic model of Desulfotalea psychrophila LSv54: 8 reactions and 11 genes.
The model file names no subsystems; reactions are grouped by the subsystem or pathway that their identifiers have in BiGG, VMH, KEGG or MetaCyc, so a group may be only a fragment of its pathway.

1. Alanine racemase, EC 5.1.1.1
   L-Alanine ⇌ D-Alanine  (cytosol)
   Genes: WP_011189994.1

2. D-Amino acid dehydrogenase, EC 1.4.99.1
   D-Alanine + FAD + H2O → FADH2 + Ammonium + Pyruvate  (cytosol)
   Genes: WP_011187737.1

3. L-alanine transaminase, EC 2.6.1.2
   2-Oxoglutarate + L-Alanine ⇌ L-Glutamate + Pyruvate  (cytosol)
   Genes: WP_011188851.1

4. Aspartate transaminase, EC 2.6.1.1
   2-Oxoglutarate + L-Aspartate ⇌ L-Glutamate + Oxaloacetate  (cytosol)
   Genes: WP_011187862.1 or WP_011188851.1 or WP_011189406.1 or WP_011190179.1 or WP_041277754.1

5. Aspartate semialdehyde dehydrogenase  irreversible, EC 1.2.1.11
   4-Phospho-L-aspartate + H+ + NADPH → L-Aspartate 4-semialdehyde + NADP+ + Phosphate  (cytosol)
   Genes: WP_041278047.1

6. L-asparaginase, EC 3.5.1.38
   L-Asparagine + H2O → L-Aspartate + Ammonium  (cytosol)
   Genes: WP_041277641.1

7. Asparagine synthase (glutamine-hydrolysing), EC 6.3.5.4
   L-Aspartate + ATP + L-Glutamine + H2O → AMP + L-Asparagine + L-Glutamate + H+ + Diphosphate  (cytosol)
   Genes: WP_011187278.1

8. L-aspartase, EC 4.3.1.1
   L-Aspartate → Fumarate + Ammonium  (cytosol)
   Genes: WP_011187597.1

Subsystem: Alanine and Aspartate Metabolism